Organism: Grimontia hollisae CIP 101886
Category: Metabolite Pathway / Metabolic
Propagated by homology from SMP0002054

## Genes in the diagram
VHA_002905, VHA_002701, VHA_002700, VHA_002699, VHA_001602, speE

## Compounds and other labels in the diagram
5'-Methylthioadenosine; Adenosine diphosphate; Adenosine triphosphate; Biotin; Carbon dioxide; Decarboxy-SAM; Hydrogen Ion; Phosphate; Putrescine; S-Adenosylmethionine; Spermidine; Water

## Summary
Spermidine is formed from decarboxy-SAM and putrescine by catalyzing spermidine synthase (also knowns as polyamine aminopropyltransferase). The source of putrescine is transported from outside of cell by putrescine/spermidine ABC transporter. Decarboxy-SAM comes from S-Adenosylmethionine with catalyzation of adenosylmethionine decarboxylase and cofactors: pyruvic acid and magnesium. The other product of the aminopropyltransferase reaction is S-methyl-5'-thioadenosine (MTA), which can be recycled back to L-methionine in many organisms, but not in E. coli. Inhibition of E. coli adenosylmethionine decarboxylase by spermidine appears to be the most significant regulator of polyamine biosynthesis, probably limiting it when the intracellular spermidine concentration becomes excessive. In E. coli most intracellular spermidine is bound to nucleic acids and phospholipids. (EcoCyc)

Pathway: Spermidine Biosynthesis I (SMP0471960)